Organism: Nicotiana attenuata

Inferred computationally, by protein orthology, from the curated rice pathway; names of forms and residue numbers follow that pathway's proteins.

Steps:

Reaction 1: glutamate synthase (NADPH)
Inputs: L-Gln + 2OG + NADPH + H+
Outputs: 2 L-Glu + NADP+
Location: plastid stroma
Catalyst: glutamate synthase (NADPH) [cytosol], glutamate synthase (NADPH) activity (EC 1.4.1.13)
Where:
  L-Gln = L-glutamine zwitterion
  2OG = 2-oxoglutarate(2-)
  L-Glu = L-glutamate(1-)
  glutamate synthase (NADPH) = any of Homologues of hydroxyacid oxidase 1 (LOC_OS07G42440.1), Homologues of hydroxyacid oxidase 1 (LOC_OS03G57220.1)
  Homologues of hydroxyacid oxidase 1 (LOC_OS07G42440.1) = any of GLO4_0, GLO4_1
  Homologues of hydroxyacid oxidase 1 (LOC_OS03G57220.1) = any of GOX_0, GOX_3

Participating genes (4): GLO4_0, GLO4_1, GOX_0, GOX_3

These steps make up the pathway: Glutamate biosynthesis I
Plant Reactome R-NAT-1119596; GO: L-glutamate biosynthetic process (GO:0097054)

Part of: Amino acid biosynthesis